Organism: Hallella bergensis DSM 17361. Proteins placed by automatic annotation (unreviewed entries).

Sub-pathway: protein N(6)-(lipoyl)lysine from octanoyl-[acyl-carrier-protein]
Step 2 of 2: lipoyl synthase (EC 2.8.1.8). Genes: lipA (HMPREF0645_0203, D1PTB8)
  [[Fe-S] cluster scaffold protein carrying a second [4Fe-4S](2+) cluster] + N(6)-octanoyl-L-lysyl-[protein] + 2 oxidized [2Fe-2S]-[ferredoxin] + 2 S-adenosyl-L-methionine + 4 H(+) = [[Fe-S] cluster scaffold protein] + N(6)-[(R)-dihydrolipoyl]-L-lysyl-[protein] + 4 Fe(3+) + 2 hydrogen sulfide + 2 5'-deoxyadenosine + 2 L-methionine + 2 reduced [2Fe-2S]-[ferredoxin] [RHEA:16585]

Pathway: protein lipoylation via endogenous pathway (protein modification) in Hallella bergensis DSM 17361.
